Mcf2l
Organism: Rattus norvegicus (translated from human by orthology)
Evidence: text mining, prediction, high-throughput screens or automatic expansion of pathway diagrams; not curated as such by hand
Identifier: A0A8I5ZWU6

Text-mined or predicted regulation:
Transcription factors without a cited paper, each regulates transcription of Mcf2l: A0A8I5ZMQ8, Esr1, Hnf4a, Mitf, Prdm14, Tfap2c, Zfp263 [PAZAR, ReMap, DoRothEA confidence B]; A6HJ62, A6HL66, A6I0N3, A6K4S7, Ascl1, B0BMU5, Bcl11a, Cebpd, Clock, Creb1, Cux1, E2f6, Erg, Esrra, Etv4, Gata6, Hbp1, Hnf4g, Kdm5b, Klf5, Max, Mbd1, Mbd2, Mnt, Myc, Myod1, Nr1h2, Nr2f1, Nr2f6, Pax8, Prox1, Relb, Sox9, Tcf3, Tp63, Zbtb7a, Zeb1, Zfp658, Zhx2, Znf143 [ReMap, DoRothEA confidence D]; A6KCI3 [JASPAR, ReMap, DoRothEA confidence C]; Egr1, Ets1, Foxa1, Gata2, Gata3, Spi1, Tp53 [PAZAR, DoRothEA confidence D]; Fli1, Hsf1 [ARACNe-GTEx, ReMap, DoRothEA confidence C]